Transport, extracellular in Paracoccus tibetensis CGMCC 1 8925
Subsystem of EMBL GEMs Paracoccus tibetensis CGMCC 1 8925, a genome-scale metabolic model of Paracoccus tibetensis CGMCC 1 8925. It holds 28 reactions and 21 genes.
The model file names no subsystems; reactions are grouped by the subsystem or pathway that their identifiers have in BiGG, VMH, KEGG or MetaCyc, so a group may be only a fragment of its pathway.

1. 4 aminobutyrate reversible transport in via proton symport
   4-Aminobutanoate [extracellular space] + H+ [extracellular space] <=> 4-Aminobutanoate [cytosol] + H+ [cytosol]

2. Acetoacetate transport via proton symport
   Acetoacetate [extracellular space] + H+ [extracellular space] <=> Acetoacetate [cytosol] + H+ [cytosol]
   Genes: WP_090742475.1

3. Acetaldehyde reversible transport
   Acetaldehyde [extracellular space] <=> Acetaldehyde [cytosol]
   Genes: none (spontaneous)

4. L alanine reversible transport via proton symport
   L-Alanine [extracellular space] + H+ [extracellular space] <=> L-Alanine [cytosol] + H+ [cytosol]
   Genes: WP_090740736.1 or WP_090746601.1

5. Alanine-Sodium symporter
   L-Alanine [extracellular space] + Sodium [extracellular space] => L-Alanine [cytosol] + Sodium [cytosol]
   Genes: WP_090746601.1

6. Butyrate transport via proton symport, reversible
   Butyrate (n-C4:0) [extracellular space] + H+ [extracellular space] <=> Butyrate (n-C4:0) [cytosol] + H+ [cytosol]
   Genes: WP_090742475.1

7. Benzoate transport (diffusion)
   Benzoate [extracellular space] <=> Benzoate [cytosol]
   Genes: none (spontaneous)

8. Choline transport via proton symport
   Choline [extracellular space] + H+ [extracellular space] <=> Choline [cytosol] + H+ [cytosol]
   Genes: WP_090741201.1

9. CO2 transporter via diffusion
   CO2 [extracellular space] <=> CO2 [cytosol]
   Genes: none (spontaneous)

10. D lactate transport via proton symport
   H+ [extracellular space] + D-Lactate [extracellular space] <=> H+ [cytosol] + D-Lactate [cytosol]
   Genes: WP_090741388.1

11. Deoxyribose transport via ABC system
   ATP [cytosol] + H2O [cytosol] + Deoxyribose [extracellular space] => ADP [cytosol] + H+ [cytosol] + Phosphate [cytosol] + Deoxyribose [cytosol]

12. Ethanolamine transport via diffusion  extracellular
   Ethanolamine [extracellular space] <=> Ethanolamine [cytosol]

13. Formate transport via diffusion
   Formate [extracellular space] <=> Formate [cytosol]
   Genes: WP_090745445.1

14. Glycine reversible transport via proton symport
   Glycine [extracellular space] + H+ [extracellular space] <=> Glycine [cytosol] + H+ [cytosol]
   Genes: WP_090746601.1

15. H2O transport via diffusion
   H2O [extracellular space] <=> H2O [cytosol]
   Genes: none (spontaneous)

16. H2St
   Hydrogen sulfide [extracellular space] <=> Hydrogen sulfide [cytosol]
   Genes: none (spontaneous)

17. Potassium reversible transport  via proton symport
   H+ [extracellular space] + Potassium [extracellular space] => H+ [cytosol] + Potassium [cytosol]
   Genes: WP_090740078.1 or WP_090744415.1 or WP_090746186.1

18. Lactose transport via proton symport
   H+ [extracellular space] + Lactose [extracellular space] <=> H+ [cytosol] + Lactose [cytosol]

19. Sodium proton antiporter  HNA is 11
   Sodium [cytosol] + H+ [extracellular space] => H+ [cytosol] + Sodium [extracellular space]
   Genes: WP_090739687.1 or WP_090739688.1 or WP_090739689.1 or WP_090739690.1 or WP_090739691.1 or WP_090739692.1 or WP_090739693.1 or WP_090743118.1

20. Ammonia reversible transport
   Ammonium [extracellular space] <=> Ammonium [cytosol]
   Genes: none (spontaneous)

21. NO transport (diffusion)
   Nitric oxide [extracellular space] <=> Nitric oxide [cytosol]

22. O2 transport  diffusion
   O2 [extracellular space] <=> O2 [cytosol]
   Genes: none (spontaneous)

23. Phosphate reversible transport via symport
   H+ [extracellular space] + Phosphate [extracellular space] <=> H+ [cytosol] + Phosphate [cytosol]
   Genes: WP_090739740.1 or WP_090741402.1

24. L proline reversible transport via proton symport
   H+ [extracellular space] + L-Proline [extracellular space] <=> H+ [cytosol] + L-Proline [cytosol]
   Genes: WP_090747077.1

25. Na+/Proline-L symporter
   Sodium [extracellular space] + L-Proline [extracellular space] => Sodium [cytosol] + L-Proline [cytosol]
   Genes: WP_090747077.1

26. Pyridoxine transport via diffusion
   Pyridoxine [extracellular space] <=> Pyridoxine [cytosol]

27. SO4t4 2
   2 Sodium [extracellular space] + Sulfate [extracellular space] => 2 Sodium [cytosol] + Sulfate [cytosol]
   Genes: WP_090739980.1

28. Succinate transport via proton symport
   H+ [extracellular space] + Succinate [extracellular space] <=> H+ [cytosol] + Succinate [cytosol]

Genes: WP_090742475.1, WP_090740736.1, WP_090746601.1, WP_090741201.1, WP_090741388.1, WP_090745445.1, WP_090740078.1, WP_090744415.1, WP_090746186.1, WP_090739687.1, WP_090739688.1, WP_090739689.1, WP_090739690.1, WP_090739691.1, WP_090739692.1, WP_090739693.1, WP_090743118.1, WP_090739740.1, WP_090741402.1, WP_090747077.1, WP_090739980.1